Amino acid metabolism > degradation > branched-chain amino acid > branched-chain alpha-keto acid dehydrogenase complex > lipoamide acyltransferase component E2
Daucus carota, MapMan bin assignment (PLAZA 5.0)

Identifier: 4.2.7.2.2
Parent bin: Amino acid metabolism > degradation > branched-chain amino acid > branched-chain alpha-keto acid dehydrogenase complex

Genes assigned to this bin (1):
- DCAR_027056
